# Aminoacyl-tRNA biosynthesis - Trachymyrmex septentrionalis
KEGG pathway tsep00970
Organism: Trachymyrmex septentrionalis (Eukaryotes > Animals > Insects > Hymenoptera)
The steps and any description are KEGG's general ones. This genome's genes are matched to them by orthology.
Only part of this genome's gene assignments is listed here.
Class: Genetic Information Processing > Translation

Reactions:
L-Asparaginyl-tRNA(Asn) => L-Aspartyl-tRNA(Asn). L-Asparaginyl-tRNA(Asn) + L-Glutamate + Orthophosphate + ADP <=> L-Aspartyl-tRNA(Asn) + L-Glutamine + ATP + H2O (R04212, EC 6.3.5.6). Catalysed by aspartyl-tRNA(Asn)/glutamyl-tRNA(Gln) amidotransferase subunit A: GatA (108745975); aspartyl-tRNA(Asn)/glutamyl-tRNA(Gln) amidotransferase subunit B: GatB (108746061); aspartyl-tRNA(Asn)/glutamyl-tRNA(Gln) amidotransferase subunit C: GatC (108749011).
L-Glutamine => Glutaminyl-tRNA. ATP + L-Glutamine + tRNA(Gln) <=> AMP + Diphosphate + Glutaminyl-tRNA (R03652, EC 6.1.1.18). Catalysed by glutaminyl-tRNA synthetase: GlnRS (108748634).
Glutaminyl-tRNA => L-Glutamyl-tRNA(Gln). Glutaminyl-tRNA + L-Glutamate + Orthophosphate + ADP <=> L-Glutamyl-tRNA(Gln) + L-Glutamine + ATP + H2O (R03905, EC 6.3.5.7). Catalysed by aspartyl-tRNA(Asn)/glutamyl-tRNA(Gln) amidotransferase subunit A: GatA; aspartyl-tRNA(Asn)/glutamyl-tRNA(Gln) amidotransferase subunit B: GatB; aspartyl-tRNA(Asn)/glutamyl-tRNA(Gln) amidotransferase subunit C: GatC.
Glycine => Glycyl-tRNA(Gly). ATP + Glycine + tRNA(Gly) <=> AMP + Diphosphate + Glycyl-tRNA(Gly) (R03654, EC 6.1.1.14). Catalysed by glycyl-tRNA synthetase: GlyRS (108751215).
L-Histidine => L-Histidyl-tRNA(His). ATP + L-Histidine + tRNA(His) <=> AMP + Diphosphate + L-Histidyl-tRNA(His) (R03655, EC 6.1.1.21). Catalysed by histidyl-tRNA synthetase: HisRS (108749379).
L-Lysine => L-Lysyl-tRNA. ATP + L-Lysine + tRNA(Lys) <=> AMP + Diphosphate + L-Lysyl-tRNA (R03658, EC 6.1.1.6). Catalysed by lysyl-tRNA synthetase, class II: LysRS (108747584).
L-Methionine => L-Methionyl-tRNA. ATP + L-Methionine + tRNA(Met) <=> AMP + Diphosphate + L-Methionyl-tRNA (R03659, EC 6.1.1.10). Catalysed by methionyl-tRNA synthetase: MetRS (108746998).
L-Methionyl-tRNA + 10-Formyltetrahydrofolate <=> Tetrahydrofolate + N-Formylmethionyl-tRNA (R03940, EC 2.1.2.9). Catalysed by methionyl-tRNA formyltransferase: 108754556.
L-Phenylalanine => L-Phenylalanyl-tRNA(Phe). ATP + L-Phenylalanine + tRNA(Phe) <=> AMP + Diphosphate + L-Phenylalanyl-tRNA(Phe) (R03660, EC 6.1.1.20). Catalysed by phenylalanyl-tRNA synthetase alpha chain: alpha-PheRS (108746595); phenylalanyl-tRNA synthetase beta chain: beta-PheRS (108751344).
L-Proline => L-Prolyl-tRNA(Pro). ATP + L-Proline + tRNA(Pro) <=> AMP + Diphosphate + L-Prolyl-tRNA(Pro) (R03661, EC 6.1.1.15). Catalysed by prolyl-tRNA synthetase: ProRS-m (108756457); bifunctional glutamyl/prolyl-tRNA synthetase: GluProRS (108745510).
L-Threonine => L-Threonyl-tRNA(Thr). ATP + L-Threonine + tRNA(Thr) <=> AMP + Diphosphate + L-Threonyl-tRNA(Thr) (R03663, EC 6.1.1.3). Catalysed by threonyl-tRNA synthetase: ThrRS (108755728).
L-Aspartate => L-Aspartyl-tRNA(Asp). tRNA(Asp) + L-Aspartate + ATP <=> L-Aspartyl-tRNA(Asp) + Diphosphate + AMP (R05577, EC 6.1.1.12). Catalysed by aspartyl-tRNA synthetase: AspRS-m (108750557); aspartyl-tRNA synthetase: AspRS (108745892).
L-Glutamate => L-Glutamyl-tRNA(Glu). tRNA(Glu) + L-Glutamate + ATP <=> L-Glutamyl-tRNA(Glu) + Diphosphate + AMP (R05578, EC 6.1.1.17). Catalysed by glutamyl-tRNA synthetase: GluRS-m (108749898); bifunctional glutamyl/prolyl-tRNA synthetase: GluProRS.
O-Phosphoseryl-tRNA(Sec) => L-Selenocysteinyl-tRNA(Sec). O-Phosphoseryl-tRNA(Sec) + Selenophosphoric acid + H2O <=> L-Selenocysteinyl-tRNA(Sec) + 2 Orthophosphate (R08224, EC 2.9.1.2). Catalysed by O-phospho-L-seryl-tRNASec:L-selenocysteinyl-tRNA synthase: SecS (108751731).
